DNA replication in Camelus ferus

Class: Genetic information processing. Proteins placed by automatic annotation (unreviewed entries).

Member: ribonucleoside-diphosphate reductase (EC 1.17.4.1). Genes: RRM1 (A0A8B8TS55)
  a 2'-deoxyribonucleoside 5'-diphosphate + [thioredoxin]-disulfide + H2O = a ribonucleoside 5'-diphosphate + [thioredoxin]-dithiol [RHEA:23252]
